One subsystem of EMBL GEMs Prosthecomicrobium hirschii 16, a genome-scale metabolic model of Prosthecomicrobium hirschii 16: 24 reactions and 24 genes.
The model file names no subsystems; reactions are grouped by the subsystem or pathway that their identifiers have in BiGG, VMH, KEGG or MetaCyc, so a group may be only a fragment of its pathway.

1. Adenylosuccinate synthase, EC 6.3.4.4
   L-Aspartate + GTP + IMP -> N6-(1,2-Dicarboxyethyl)-AMP + GDP + 2 H+ + Phosphate  (cytosol)
   Genes: WP_054358311.1

2. Adenylsuccinate lyase, EC 4.3.2.2
   N6-(1,2-Dicarboxyethyl)-AMP <-> AMP + Fumarate  (cytosol)
   Genes: WP_054361523.1

3. Adenylosuccinate lyase, EC 4.3.2.2
   (S)-2-[5-Amino-1-(5-phospho-D-ribosyl)imidazole-4-carboxamido]succinate <-> 5-Amino-1-(5-Phospho-D-ribosyl)imidazole-4-carboxamide + Fumarate  (cytosol)
   Genes: WP_054361523.1

4. Phosphoribosylaminoimidazolecarboxamide formyltransferase, EC 2.1.2.3
   10-Formyltetrahydrofolate + 5-Amino-1-(5-Phospho-D-ribosyl)imidazole-4-carboxamide <-> 5-Formamido-1-(5-phospho-D-ribosyl)imidazole-4-carboxamide + 5,6,7,8-Tetrahydrofolate  (cytosol)
   Genes: WP_054359807.1

5. IMP cyclohydrolase, EC 3.5.4.10
   H2O + IMP <-> 5-Formamido-1-(5-phospho-D-ribosyl)imidazole-4-carboxamide  (cytosol)
   Genes: WP_054359807.1

6. Phosphoribosylglycinamide formyltransferase, EC 2.1.2.2
   10-Formyltetrahydrofolate + N1-(5-Phospho-D-ribosyl)glycinamide <-> N2-Formyl-N1-(5-phospho-D-ribosyl)glycinamide + H+ + 5,6,7,8-Tetrahydrofolate  (cytosol)
   Genes: WP_054361460.1

7. Phosphoribosylformylglycinamidine synthase, EC 6.3.5.3
   ATP + N2-Formyl-N1-(5-phospho-D-ribosyl)glycinamide + L-Glutamine + H2O -> ADP + 2-(Formamido)-N1-(5-phospho-D-ribosyl)acetamidine + L-Glutamate + H+ + Phosphate  (cytosol)
   Genes: WP_054361516.1 or WP_054362314.1

8. Phosphoribosylaminoimidazole synthase, EC 6.3.3.1
   ATP + 2-(Formamido)-N1-(5-phospho-D-ribosyl)acetamidine -> ADP + 5-amino-1-(5-phospho-D-ribosyl)imidazole + 2 H+ + Phosphate  (cytosol)
   Genes: WP_054362309.1

9. Phosphoribosylaminoimidazole carboxylase, EC 6.3.4.18
   5-amino-1-(5-phospho-D-ribosyl)imidazole + ATP + Bicarbonate -> 5-phosphoribosyl-5-carboxyaminoimidazole + ADP + H+ + Phosphate  (cytosol)

10. Phosphoribosylaminoimidazole carboxylase (mutase rxn), EC 5.4.99.18
   5-amino-1-(5-phospho-D-ribosyl)imidazole-4-carboxylate <-> 5-phosphoribosyl-5-carboxyaminoimidazole  (cytosol)
   Genes: WP_054361910.1

11. Aspartate carbamoyltransferase, EC 2.1.3.2
   L-Aspartate + Carbamoyl phosphate -> N-Carbamoyl-L-aspartate + H+ + Phosphate  (cytosol)
   Genes: WP_054357183.1

12. Dihydroorotase, EC 3.5.2.3
   (S)-Dihydroorotate + H2O <-> N-Carbamoyl-L-aspartate + H+  (cytosol)
   Genes: WP_054358216.1 or WP_054361773.1

13. CTP synthase (glutamine), EC 6.3.4.2
   ATP + L-Glutamine + H2O + UTP -> ADP + CTP + L-Glutamate + 2 H+ + Phosphate  (cytosol)
   Genes: WP_054361296.1

14. Dihydoorotic acid dehydrogenase (quinone8)
   (S)-Dihydroorotate + Ubiquinone-8 -> Orotate + Ubiquinol-8  (cytosol)
   Genes: WP_054358641.1

15. Orotate phosphoribosyltransferase, EC 2.4.2.10
   Orotidine 5'-phosphate + Diphosphate <-> Orotate + 5-Phospho-alpha-D-ribose 1-diphosphate  (cytosol)
   Genes: WP_054361086.1

16. Glutamine phosphoribosyldiphosphate amidotransferase, EC 2.4.2.14
   L-Glutamine + H2O + 5-Phospho-alpha-D-ribose 1-diphosphate -> L-Glutamate + Diphosphate + 5-Phospho-beta-D-ribosylamine  (cytosol)
   Genes: WP_054362313.1

17. Phosphoribosylglycinamide synthase, EC 6.3.4.13
   ATP + Glycine + 5-Phospho-beta-D-ribosylamine <-> ADP + N1-(5-Phospho-D-ribosyl)glycinamide + H+ + Phosphate  (cytosol)
   Genes: WP_054360396.1 or WP_054362309.1

18. Dihydroorotic acid (menaquinone-8)
   (S)-Dihydroorotate + Menaquinone 8 -> Menaquinol 8 + Orotate  (cytosol)
   Genes: WP_054358641.1

19. Dihydoorotic acid dehydrogenase  irreversible, EC 1.3.99.11
   (S)-Dihydroorotate + O2 -> Hydrogen peroxide + Orotate  (cytosol)
   Genes: WP_054358641.1

20. IMP dehydrogenase, EC 1.1.1.205
   H2O + IMP + NAD+ -> H+ + NADH + Xanthosine 5'-phosphate  (cytosol)
   Genes: WP_054356990.1 or WP_054357686.1 or WP_054361883.1

21. GMP synthase, EC 6.3.5.2
   ATP + Ammonium + Xanthosine 5'-phosphate -> AMP + GMP + 2 H+ + Diphosphate  (cytosol)
   Genes: WP_054357003.1 or WP_054359547.1 or WP_054359913.1

22. GMP synthase, EC 6.3.5.2
   ATP + L-Glutamine + H2O + Xanthosine 5'-phosphate -> AMP + L-Glutamate + GMP + 2 H+ + Diphosphate  (cytosol)
   Genes: WP_054357003.1 or WP_054359547.1 or WP_054359913.1

23. Orotidine-5'-phosphate decarboxylase, EC 4.1.1.23
   H+ + Orotidine 5'-phosphate -> CO2 + UMP  (cytosol)
   Genes: WP_054359011.1

24. Phosphoribosylaminoimidazolesuccinocarboxamide synthase, EC 6.3.2.6
   5-amino-1-(5-phospho-D-ribosyl)imidazole-4-carboxylate + L-Aspartate + ATP -> (S)-2-[5-Amino-1-(5-phospho-D-ribosyl)imidazole-4-carboxamido]succinate + ADP + H+ + Phosphate  (cytosol)
   Genes: WP_054361518.1

Genes: WP_054361523.1, WP_054358311.1, WP_054359807.1, WP_054361910.1, WP_054357183.1, WP_054361296.1, WP_054358641.1, WP_054358216.1, WP_054361773.1, WP_054361460.1, WP_054362313.1, WP_054357003.1, WP_054359547.1, WP_054359913.1, WP_054356990.1, WP_054357686.1, WP_054361883.1, WP_054359011.1, WP_054361086.1, WP_054360396.1, WP_054362309.1, WP_054361518.1, WP_054361516.1, WP_054362314.1

Subsystem: Purine and Pyrimidine Biosynthesis